Alanine and Aspartate Metabolism in Natranaerobius trueperi DSM 18760
Subsystem of EMBL GEMs Natranaerobius trueperi DSM 18760, a genome-scale metabolic model of Natranaerobius trueperi DSM 18760. It holds 8 reactions and 11 genes.
The model file names no subsystems; reactions are grouped by the subsystem or pathway that their identifiers have in BiGG, VMH, KEGG or MetaCyc, so a group may be only a fragment of its pathway.

1. Alanine racemase, EC 5.1.1.1
   L-Alanine <-> D-Alanine  (cytosol)
   Genes: WP_089023810.1 or WP_089024483.1

2. L-alanine transaminase, EC 2.6.1.2
   2-Oxoglutarate + L-Alanine <-> L-Glutamate + Pyruvate  (cytosol)
   Genes: WP_089023718.1

3. Aspartate transaminase, EC 2.6.1.1
   2-Oxoglutarate + L-Aspartate <-> L-Glutamate + Oxaloacetate  (cytosol)
   Genes: WP_089022898.1 or WP_089023718.1

4. E L-alanine-alpha-keto acid aminotransferase, EC 2.6.1.12
   L-Alanine + Oxaloacetate <-> L-Aspartate + Pyruvate  (cytosol)
   Genes: WP_089022898.1

5. Asparagine synthase (glutamine-hydrolysing), EC 6.3.5.4
   L-Aspartate + ATP + L-Glutamine + H2O -> AMP + L-Asparagine + L-Glutamate + H+ + Diphosphate  (cytosol)
   Genes: WP_089022560.1 or WP_089022625.1 or WP_089022999.1

6. L-asparaginase, EC 3.5.1.38
   L-Asparagine + H2O -> L-Aspartate + Ammonium  (cytosol)
   Genes: WP_089022911.1

7. L-aspartate oxidase, EC 1.4.3.2
   L-Aspartate + H2O + O2 -> Hydrogen peroxide + Ammonium + Oxaloacetate  (cytosol)
   Genes: WP_089022739.1 or WP_089022944.1

8. L-aspartase, EC 4.3.1.1
   L-Aspartate -> Fumarate + Ammonium  (cytosol)
   Genes: WP_089022922.1

Genes: WP_089023810.1, WP_089024483.1, WP_089023718.1, WP_089022911.1, WP_089022560.1, WP_089022625.1, WP_089022999.1, WP_089022739.1, WP_089022944.1, WP_089022922.1, WP_089022898.1